One subsystem of Lelliottia_amnigena_S31_bc31_testmultiplegenomes (TheMEMOLab/SalmonMicrobialGenomeAtlas_SMGA), a genome-scale metabolic model of Lelliottia amnigena: 28 reactions and 123 genes.

reaction | equation | compartment | EC | gene rule | PMID
aldehyde dehydrogenase (aminoacetaldehyde, nad[c]) | Aminoacetaldehyde + H2O + NAD+ <=> Glycine + 2 H+ + NADH | cytosol | - | Lelliottia_amnigena_S31_bc31__testmultiplegenomes.RAST.CDS.1863 | -
alcohol dehydrogenase (glycerol) | D-Glyceraldehyde + H+ + NADH <=> Glycerol + NAD+ | cytosol | 1.1.1.21, 1.1.1.72 | Lelliottia_amnigena_S31_bc31__testmultiplegenomes.RAST.CDS.3031 or Lelliottia_amnigena_S31_bc31__testmultiplegenomes.RAST.CDS.4062 or Lelliottia_amnigena_S31_bc31__testmultiplegenomes.RAST.CDS.3032 or Lelliottia_amnigena_S31_bc31__testmultiplegenomes.RAST.CDS.7987 or Lelliottia_amnigena_S31_bc31__testmultiplegenomes.RAST.CDS.1867 or Lelliottia_amnigena_S31_bc31__testmultiplegenomes.RAST.CDS.7988 or Lelliottia_amnigena_S31_bc31__testmultiplegenomes.RAST.CDS.3030 or Lelliottia_amnigena_S31_bc31__testmultiplegenomes.RAST.CDS.1865 or Lelliottia_amnigena_S31_bc31__testmultiplegenomes.RAST.CDS.1868 or Lelliottia_amnigena_S31_bc31__testmultiplegenomes.RAST.CDS.1866 | -
alcohol dehydrogenase Propanal | H+ + NADH + Propanal <=> NAD+ + 1-Propanol | cytosol | - | Lelliottia_amnigena_S31_bc31__testmultiplegenomes.RAST.CDS.1868 or Lelliottia_amnigena_S31_bc31__testmultiplegenomes.RAST.CDS.1866 or Lelliottia_amnigena_S31_bc31__testmultiplegenomes.RAST.CDS.7987 or Lelliottia_amnigena_S31_bc31__testmultiplegenomes.RAST.CDS.7988 or Lelliottia_amnigena_S31_bc31__testmultiplegenomes.RAST.CDS.1867 or Lelliottia_amnigena_S31_bc31__testmultiplegenomes.RAST.CDS.3030 or Lelliottia_amnigena_S31_bc31__testmultiplegenomes.RAST.CDS.1865 or Lelliottia_amnigena_S31_bc31__testmultiplegenomes.RAST.CDS.3032 or Lelliottia_amnigena_S31_bc31__testmultiplegenomes.RAST.CDS.4062 or Lelliottia_amnigena_S31_bc31__testmultiplegenomes.RAST.CDS.3031 | -
Lactaldehyde Dehydrogenase | H2O + (S)-lactaldehyde + NAD+ => 2 H+ + L-lactate + NADH | cytosol | 1.2.1.22 | (Lelliottia_amnigena_S31_bc31__testmultiplegenomes.RAST.CDS.2320 or Lelliottia_amnigena_S31_bc31__testmultiplegenomes.RAST.CDS.2319) or (Lelliottia_amnigena_S31_bc31__testmultiplegenomes.RAST.CDS.5117 or Lelliottia_amnigena_S31_bc31__testmultiplegenomes.RAST.CDS.5116) or (Lelliottia_amnigena_S31_bc31__testmultiplegenomes.RAST.CDS.1864 or Lelliottia_amnigena_S31_bc31__testmultiplegenomes.RAST.CDS.1862) | -
L-Lactate dehydrogenase, irreversible | 2 Ferricytochrome c + L-lactate => 2 Ferrocytochrome C + 2 H+ + Pyruvate | cytosol | - | Lelliottia_amnigena_S31_bc31__testmultiplegenomes.RAST.CDS.1900 or Lelliottia_amnigena_S31_bc31__testmultiplegenomes.RAST.CDS.1899 or Lelliottia_amnigena_S31_bc31__testmultiplegenomes.RAST.CDS.1898 | -
2-aceto-2-hydroxybutanoate synthase | 2-Oxobutanoate + H+ + Pyruvate => (S)-2-Aceto-2-hydroxybutanoate + CO2 | cytosol | 2.2.1.6 | Lelliottia_amnigena_S31_bc31__testmultiplegenomes.RAST.CDS.4917 or (Lelliottia_amnigena_S31_bc31__testmultiplegenomes.RAST.CDS.997 or Lelliottia_amnigena_S31_bc31__testmultiplegenomes.RAST.CDS.995 or Lelliottia_amnigena_S31_bc31__testmultiplegenomes.RAST.CDS.4461 or Lelliottia_amnigena_S31_bc31__testmultiplegenomes.RAST.CDS.999 or Lelliottia_amnigena_S31_bc31__testmultiplegenomes.RAST.CDS.2442 or Lelliottia_amnigena_S31_bc31__testmultiplegenomes.RAST.CDS.2107 or Lelliottia_amnigena_S31_bc31__testmultiplegenomes.RAST.CDS.996 or Lelliottia_amnigena_S31_bc31__testmultiplegenomes.RAST.CDS.2441 or Lelliottia_amnigena_S31_bc31__testmultiplegenomes.RAST.CDS.4459 or Lelliottia_amnigena_S31_bc31__testmultiplegenomes.RAST.CDS.4460 or Lelliottia_amnigena_S31_bc31__testmultiplegenomes.RAST.CDS.998) or (Lelliottia_amnigena_S31_bc31__testmultiplegenomes.RAST.CDS.993 or Lelliottia_amnigena_S31_bc31__testmultiplegenomes.RAST.CDS.2443 or Lelliottia_amnigena_S31_bc31__testmultiplegenomes.RAST.CDS.2106 or Lelliottia_amnigena_S31_bc31__testmultiplegenomes.RAST.CDS.994) | -
D-Lactate Dehydrogenase | D-lactate + NAD+ <=> H+ + NADH + Pyruvate | cytosol | 1.1.1.28 | Lelliottia_amnigena_S31_bc31__testmultiplegenomes.RAST.CDS.7212 or Lelliottia_amnigena_S31_bc31__testmultiplegenomes.RAST.CDS.5164 or Lelliottia_amnigena_S31_bc31__testmultiplegenomes.RAST.CDS.7210 or Lelliottia_amnigena_S31_bc31__testmultiplegenomes.RAST.CDS.5165 or Lelliottia_amnigena_S31_bc31__testmultiplegenomes.RAST.CDS.5168 or Lelliottia_amnigena_S31_bc31__testmultiplegenomes.RAST.CDS.5467 or Lelliottia_amnigena_S31_bc31__testmultiplegenomes.RAST.CDS.5466 or Lelliottia_amnigena_S31_bc31__testmultiplegenomes.RAST.CDS.7209 or Lelliottia_amnigena_S31_bc31__testmultiplegenomes.RAST.CDS.5166 or Lelliottia_amnigena_S31_bc31__testmultiplegenomes.RAST.CDS.5167 or Lelliottia_amnigena_S31_bc31__testmultiplegenomes.RAST.CDS.5463 or Lelliottia_amnigena_S31_bc31__testmultiplegenomes.RAST.CDS.7211 | -
pyruvate dehydrogenase | CoA + NAD+ + Pyruvate => Acetyl-CoA + CO2 + NADH | cytosol | 1.2.1, 1.2.1.51, 1.2.4.1 | (Lelliottia_amnigena_S31_bc31__testmultiplegenomes.RAST.CDS.930 or Lelliottia_amnigena_S31_bc31__testmultiplegenomes.RAST.CDS.928 or Lelliottia_amnigena_S31_bc31__testmultiplegenomes.RAST.CDS.927 or Lelliottia_amnigena_S31_bc31__testmultiplegenomes.RAST.CDS.929) or (Lelliottia_amnigena_S31_bc31__testmultiplegenomes.RAST.CDS.933 or Lelliottia_amnigena_S31_bc31__testmultiplegenomes.RAST.CDS.934) or (Lelliottia_amnigena_S31_bc31__testmultiplegenomes.RAST.CDS.930 or Lelliottia_amnigena_S31_bc31__testmultiplegenomes.RAST.CDS.927 or Lelliottia_amnigena_S31_bc31__testmultiplegenomes.RAST.CDS.928 or Lelliottia_amnigena_S31_bc31__testmultiplegenomes.RAST.CDS.929) or (Lelliottia_amnigena_S31_bc31__testmultiplegenomes.RAST.CDS.931 or Lelliottia_amnigena_S31_bc31__testmultiplegenomes.RAST.CDS.932) | -
acetaldehyde dehydrogenase (acetylating) | Acetaldehyde + CoA + NAD+ <=> Acetyl-CoA + H+ + NADH | cytosol | 1.2.1.10 | (Lelliottia_amnigena_S31_bc31__testmultiplegenomes.RAST.CDS.1868 or Lelliottia_amnigena_S31_bc31__testmultiplegenomes.RAST.CDS.1866 or Lelliottia_amnigena_S31_bc31__testmultiplegenomes.RAST.CDS.7987 or Lelliottia_amnigena_S31_bc31__testmultiplegenomes.RAST.CDS.1865 or Lelliottia_amnigena_S31_bc31__testmultiplegenomes.RAST.CDS.3030 or Lelliottia_amnigena_S31_bc31__testmultiplegenomes.RAST.CDS.1867 or Lelliottia_amnigena_S31_bc31__testmultiplegenomes.RAST.CDS.7988 or Lelliottia_amnigena_S31_bc31__testmultiplegenomes.RAST.CDS.4062 or Lelliottia_amnigena_S31_bc31__testmultiplegenomes.RAST.CDS.3031 or Lelliottia_amnigena_S31_bc31__testmultiplegenomes.RAST.CDS.3032) or (Lelliottia_amnigena_S31_bc31__testmultiplegenomes.RAST.CDS.7987 or Lelliottia_amnigena_S31_bc31__testmultiplegenomes.RAST.CDS.7988) | -
Acetyl-CoA:carbon-dioxide ligase (ADP-forming) | Acetyl-CoA + Carboxybiotin-carboxyl-carrier protein => Holocarboxylase (biotin covalent bound to Lys residue of apoC) + Malonyl-CoA | cytosol | - | Lelliottia_amnigena_S31_bc31__testmultiplegenomes.RAST.CDS.6941 and (Lelliottia_amnigena_S31_bc31__testmultiplegenomes.RAST.CDS.824 or Lelliottia_amnigena_S31_bc31__testmultiplegenomes.RAST.CDS.823 or Lelliottia_amnigena_S31_bc31__testmultiplegenomes.RAST.CDS.825) | -
Pyruvate-flavodoxin oxidoreductase (EC 1.2.7.-) | Acetyl-CoA + CO2 + Reduced ferredoxin <=> CoA + Oxidized ferredoxin + H+ + Pyruvate | cytosol | - | Lelliottia_amnigena_S31_bc31__testmultiplegenomes.RAST.CDS.4663 or Lelliottia_amnigena_S31_bc31__testmultiplegenomes.RAST.CDS.4662 or Lelliottia_amnigena_S31_bc31__testmultiplegenomes.RAST.CDS.5480 or Lelliottia_amnigena_S31_bc31__testmultiplegenomes.RAST.CDS.4665 or Lelliottia_amnigena_S31_bc31__testmultiplegenomes.RAST.CDS.5479 or Lelliottia_amnigena_S31_bc31__testmultiplegenomes.RAST.CDS.5478 or Lelliottia_amnigena_S31_bc31__testmultiplegenomes.RAST.CDS.5474 or Lelliottia_amnigena_S31_bc31__testmultiplegenomes.RAST.CDS.5476 or Lelliottia_amnigena_S31_bc31__testmultiplegenomes.RAST.CDS.5477 or Lelliottia_amnigena_S31_bc31__testmultiplegenomes.RAST.CDS.4664 | -
pyruvate formate lyase | CoA + Pyruvate => Acetyl-CoA + Formate | cytosol | 2.3.1.54 | Lelliottia_amnigena_S31_bc31__testmultiplegenomes.RAST.CDS.5810 or Lelliottia_amnigena_S31_bc31__testmultiplegenomes.RAST.CDS.5809 or Lelliottia_amnigena_S31_bc31__testmultiplegenomes.RAST.CDS.3183 or Lelliottia_amnigena_S31_bc31__testmultiplegenomes.RAST.CDS.6012 or Lelliottia_amnigena_S31_bc31__testmultiplegenomes.RAST.CDS.3182 or Lelliottia_amnigena_S31_bc31__testmultiplegenomes.RAST.CDS.6011 or Lelliottia_amnigena_S31_bc31__testmultiplegenomes.RAST.CDS.5808 | -
phosphotransacetylase | Acetyl-CoA + phosphate <=> Acetyl phosphate + CoA | cytosol | 2.3.1.8 | Lelliottia_amnigena_S31_bc31__testmultiplegenomes.RAST.CDS.6987 or Lelliottia_amnigena_S31_bc31__testmultiplegenomes.RAST.CDS.6986 or Lelliottia_amnigena_S31_bc31__testmultiplegenomes.RAST.CDS.6985 or Lelliottia_amnigena_S31_bc31__testmultiplegenomes.RAST.CDS.6984 | -
acetate kinase | Acetate + ATP <=> Acetyl phosphate + ADP | cytosol | 2.7.2.1, 2.7.2.15 | Lelliottia_amnigena_S31_bc31__testmultiplegenomes.RAST.CDS.6992 or Lelliottia_amnigena_S31_bc31__testmultiplegenomes.RAST.CDS.3180 or Lelliottia_amnigena_S31_bc31__testmultiplegenomes.RAST.CDS.6990 or Lelliottia_amnigena_S31_bc31__testmultiplegenomes.RAST.CDS.6988 or Lelliottia_amnigena_S31_bc31__testmultiplegenomes.RAST.CDS.3181 or Lelliottia_amnigena_S31_bc31__testmultiplegenomes.RAST.CDS.6991 | -
acylphosphatase (2) | Acetyl phosphate + H2O => Acetate + H+ + phosphate | cytosol | 3.6.1.7 | Lelliottia_amnigena_S31_bc31__testmultiplegenomes.RAST.CDS.3765 or Lelliottia_amnigena_S31_bc31__testmultiplegenomes.RAST.CDS.5707 | -
Formate-hydrogen lyase | Formate + H+ => CO2 + Hydrogen | cytosol | - | Lelliottia_amnigena_S31_bc31__testmultiplegenomes.RAST.CDS.3748 or Lelliottia_amnigena_S31_bc31__testmultiplegenomes.RAST.CDS.3749 or (Lelliottia_amnigena_S31_bc31__testmultiplegenomes.RAST.CDS.3754 or Lelliottia_amnigena_S31_bc31__testmultiplegenomes.RAST.CDS.3753) or (Lelliottia_amnigena_S31_bc31__testmultiplegenomes.RAST.CDS.3752 or Lelliottia_amnigena_S31_bc31__testmultiplegenomes.RAST.CDS.3750 or Lelliottia_amnigena_S31_bc31__testmultiplegenomes.RAST.CDS.3751) or Lelliottia_amnigena_S31_bc31__testmultiplegenomes.RAST.CDS.3755 or (Lelliottia_amnigena_S31_bc31__testmultiplegenomes.RAST.CDS.3746 or Lelliottia_amnigena_S31_bc31__testmultiplegenomes.RAST.CDS.3747) | -
pyruvate oxidase | H2O + Pyruvate + Ubiquinone-8 => Acetate + CO2 + Ubiquinol-8 | cytosol | - | Lelliottia_amnigena_S31_bc31__testmultiplegenomes.RAST.CDS.5902 | -
pyruvate decarboxylase | H+ + Pyruvate => Acetaldehyde + CO2 | cytosol | 4.1.1.1 | Lelliottia_amnigena_S31_bc31__testmultiplegenomes.RAST.CDS.6876 or Lelliottia_amnigena_S31_bc31__testmultiplegenomes.RAST.CDS.6877 | -
L-Lactate dehydrogenase (ubiquinone) | L-lactate + Ubiquinone-8 => Pyruvate + Ubiquinol-8 | cytosol | 1.1.2.3 | Lelliottia_amnigena_S31_bc31__testmultiplegenomes.RAST.CDS.5017 or (Lelliottia_amnigena_S31_bc31__testmultiplegenomes.RAST.CDS.1899 or Lelliottia_amnigena_S31_bc31__testmultiplegenomes.RAST.CDS.1900 or Lelliottia_amnigena_S31_bc31__testmultiplegenomes.RAST.CDS.1898) | -
L-Lactate dehydrogenase (menaquinone) | L-lactate + Menaquinone 8 => Menaquinol 8 + Pyruvate | cytosol | 1.1.2.3 | Lelliottia_amnigena_S31_bc31__testmultiplegenomes.RAST.CDS.5017 or (Lelliottia_amnigena_S31_bc31__testmultiplegenomes.RAST.CDS.1899 or Lelliottia_amnigena_S31_bc31__testmultiplegenomes.RAST.CDS.1900 or Lelliottia_amnigena_S31_bc31__testmultiplegenomes.RAST.CDS.1898) | -
Malic Enzyme (NADP) | L-malate + NADP+ => CO2 + NADPH + Pyruvate | cytosol | 1.1.1.40 | Lelliottia_amnigena_S31_bc31__testmultiplegenomes.RAST.CDS.6804 or Lelliottia_amnigena_S31_bc31__testmultiplegenomes.RAST.CDS.6802 or Lelliottia_amnigena_S31_bc31__testmultiplegenomes.RAST.CDS.4487 or Lelliottia_amnigena_S31_bc31__testmultiplegenomes.RAST.CDS.6803 or Lelliottia_amnigena_S31_bc31__testmultiplegenomes.RAST.CDS.4488 | -
phosphoenolpyruvate carboxylase, reversible | H+ + Oxaloacetate + phosphate <=> CO2 + H2O + Phosphoenolpyruvate | cytosol | - | Lelliottia_amnigena_S31_bc31__testmultiplegenomes.RAST.CDS.2409 or Lelliottia_amnigena_S31_bc31__testmultiplegenomes.RAST.CDS.2412 or Lelliottia_amnigena_S31_bc31__testmultiplegenomes.RAST.CDS.2411 or Lelliottia_amnigena_S31_bc31__testmultiplegenomes.RAST.CDS.2406 or Lelliottia_amnigena_S31_bc31__testmultiplegenomes.RAST.CDS.2408 or Lelliottia_amnigena_S31_bc31__testmultiplegenomes.RAST.CDS.2407 or Lelliottia_amnigena_S31_bc31__testmultiplegenomes.RAST.CDS.2410 | -
Dihydroxyacetone phosphotransferase | glycerone + Phosphoenolpyruvate => Dihydroxyacetone phosphate + Pyruvate | cytosol | 2.7.1.121 | Lelliottia_amnigena_S31_bc31__testmultiplegenomes.RAST.CDS.6835 | -
Methylglyoxal Synthase | Dihydroxyacetone phosphate => methylglyoxal + phosphate | cytosol | 4.2.3.3 | Lelliottia_amnigena_S31_bc31__testmultiplegenomes.RAST.CDS.5713 | -
Aldose Reductase (Methylglyoxal) | H+ + methylglyoxal + NADPH => hydroxyacetone + NADP+ | cytosol | 1.1.1, 1.1.1.- | Lelliottia_amnigena_S31_bc31__testmultiplegenomes.RAST.CDS.3332 or Lelliottia_amnigena_S31_bc31__testmultiplegenomes.RAST.CDS.3333 | -
Lactoylglutathione Lyase | Reduced glutathione + methylglyoxal => (R)-S-lactoylglutathionate(1-) | cytosol | 4.4.1.5 | Lelliottia_amnigena_S31_bc31__testmultiplegenomes.RAST.CDS.3910 or Lelliottia_amnigena_S31_bc31__testmultiplegenomes.RAST.CDS.5597 or Lelliottia_amnigena_S31_bc31__testmultiplegenomes.RAST.CDS.5596 | -
Hydroxyacylglutathione Hydrolase | H2O + (R)-S-lactoylglutathionate(1-) => Reduced glutathione + H+ + D-lactate | cytosol | 3.1.2.6 | Lelliottia_amnigena_S31_bc31__testmultiplegenomes.RAST.CDS.793 | -
D-lactate dehydrogenase | D-lactate + Ubiquinone-8 => Pyruvate + Ubiquinol-8 | cytosol | - | Lelliottia_amnigena_S31_bc31__testmultiplegenomes.RAST.CDS.5165 or Lelliottia_amnigena_S31_bc31__testmultiplegenomes.RAST.CDS.7210 or Lelliottia_amnigena_S31_bc31__testmultiplegenomes.RAST.CDS.5168 or Lelliottia_amnigena_S31_bc31__testmultiplegenomes.RAST.CDS.5164 or Lelliottia_amnigena_S31_bc31__testmultiplegenomes.RAST.CDS.7212 or Lelliottia_amnigena_S31_bc31__testmultiplegenomes.RAST.CDS.7211 or Lelliottia_amnigena_S31_bc31__testmultiplegenomes.RAST.CDS.5167 or Lelliottia_amnigena_S31_bc31__testmultiplegenomes.RAST.CDS.5463 or Lelliottia_amnigena_S31_bc31__testmultiplegenomes.RAST.CDS.5166 or Lelliottia_amnigena_S31_bc31__testmultiplegenomes.RAST.CDS.7209 or Lelliottia_amnigena_S31_bc31__testmultiplegenomes.RAST.CDS.5467 or Lelliottia_amnigena_S31_bc31__testmultiplegenomes.RAST.CDS.5466 | -

Genes: Lelliottia_amnigena_S31_bc31__testmultiplegenomes.RAST.CDS.1863, Lelliottia_amnigena_S31_bc31__testmultiplegenomes.RAST.CDS.1868, Lelliottia_amnigena_S31_bc31__testmultiplegenomes.RAST.CDS.1866, Lelliottia_amnigena_S31_bc31__testmultiplegenomes.RAST.CDS.7987, Lelliottia_amnigena_S31_bc31__testmultiplegenomes.RAST.CDS.1865, Lelliottia_amnigena_S31_bc31__testmultiplegenomes.RAST.CDS.3030, Lelliottia_amnigena_S31_bc31__testmultiplegenomes.RAST.CDS.1867, Lelliottia_amnigena_S31_bc31__testmultiplegenomes.RAST.CDS.7988, Lelliottia_amnigena_S31_bc31__testmultiplegenomes.RAST.CDS.4062, Lelliottia_amnigena_S31_bc31__testmultiplegenomes.RAST.CDS.3031, Lelliottia_amnigena_S31_bc31__testmultiplegenomes.RAST.CDS.3032, Lelliottia_amnigena_S31_bc31__testmultiplegenomes.RAST.CDS.6941, Lelliottia_amnigena_S31_bc31__testmultiplegenomes.RAST.CDS.824, Lelliottia_amnigena_S31_bc31__testmultiplegenomes.RAST.CDS.823, Lelliottia_amnigena_S31_bc31__testmultiplegenomes.RAST.CDS.825, Lelliottia_amnigena_S31_bc31__testmultiplegenomes.RAST.CDS.4917, Lelliottia_amnigena_S31_bc31__testmultiplegenomes.RAST.CDS.997, Lelliottia_amnigena_S31_bc31__testmultiplegenomes.RAST.CDS.995, Lelliottia_amnigena_S31_bc31__testmultiplegenomes.RAST.CDS.4461, Lelliottia_amnigena_S31_bc31__testmultiplegenomes.RAST.CDS.999, Lelliottia_amnigena_S31_bc31__testmultiplegenomes.RAST.CDS.2442, Lelliottia_amnigena_S31_bc31__testmultiplegenomes.RAST.CDS.2107, Lelliottia_amnigena_S31_bc31__testmultiplegenomes.RAST.CDS.996, Lelliottia_amnigena_S31_bc31__testmultiplegenomes.RAST.CDS.2441, Lelliottia_amnigena_S31_bc31__testmultiplegenomes.RAST.CDS.4459, Lelliottia_amnigena_S31_bc31__testmultiplegenomes.RAST.CDS.4460, Lelliottia_amnigena_S31_bc31__testmultiplegenomes.RAST.CDS.998, Lelliottia_amnigena_S31_bc31__testmultiplegenomes.RAST.CDS.993, Lelliottia_amnigena_S31_bc31__testmultiplegenomes.RAST.CDS.2443, Lelliottia_amnigena_S31_bc31__testmultiplegenomes.RAST.CDS.2106, Lelliottia_amnigena_S31_bc31__testmultiplegenomes.RAST.CDS.994, Lelliottia_amnigena_S31_bc31__testmultiplegenomes.RAST.CDS.6992, Lelliottia_amnigena_S31_bc31__testmultiplegenomes.RAST.CDS.3180, Lelliottia_amnigena_S31_bc31__testmultiplegenomes.RAST.CDS.6990, Lelliottia_amnigena_S31_bc31__testmultiplegenomes.RAST.CDS.6988, Lelliottia_amnigena_S31_bc31__testmultiplegenomes.RAST.CDS.3181, Lelliottia_amnigena_S31_bc31__testmultiplegenomes.RAST.CDS.6991, Lelliottia_amnigena_S31_bc31__testmultiplegenomes.RAST.CDS.3765, Lelliottia_amnigena_S31_bc31__testmultiplegenomes.RAST.CDS.5707, Lelliottia_amnigena_S31_bc31__testmultiplegenomes.RAST.CDS.3332, Lelliottia_amnigena_S31_bc31__testmultiplegenomes.RAST.CDS.3333, Lelliottia_amnigena_S31_bc31__testmultiplegenomes.RAST.CDS.6835, Lelliottia_amnigena_S31_bc31__testmultiplegenomes.RAST.CDS.3748, Lelliottia_amnigena_S31_bc31__testmultiplegenomes.RAST.CDS.3749, Lelliottia_amnigena_S31_bc31__testmultiplegenomes.RAST.CDS.3754, Lelliottia_amnigena_S31_bc31__testmultiplegenomes.RAST.CDS.3753, Lelliottia_amnigena_S31_bc31__testmultiplegenomes.RAST.CDS.3752, Lelliottia_amnigena_S31_bc31__testmultiplegenomes.RAST.CDS.3750, Lelliottia_amnigena_S31_bc31__testmultiplegenomes.RAST.CDS.3751, Lelliottia_amnigena_S31_bc31__testmultiplegenomes.RAST.CDS.3755, Lelliottia_amnigena_S31_bc31__testmultiplegenomes.RAST.CDS.3746, Lelliottia_amnigena_S31_bc31__testmultiplegenomes.RAST.CDS.3747, Lelliottia_amnigena_S31_bc31__testmultiplegenomes.RAST.CDS.793, Lelliottia_amnigena_S31_bc31__testmultiplegenomes.RAST.CDS.2320, Lelliottia_amnigena_S31_bc31__testmultiplegenomes.RAST.CDS.2319, Lelliottia_amnigena_S31_bc31__testmultiplegenomes.RAST.CDS.5117, Lelliottia_amnigena_S31_bc31__testmultiplegenomes.RAST.CDS.5116, Lelliottia_amnigena_S31_bc31__testmultiplegenomes.RAST.CDS.1864, Lelliottia_amnigena_S31_bc31__testmultiplegenomes.RAST.CDS.1862, Lelliottia_amnigena_S31_bc31__testmultiplegenomes.RAST.CDS.7212, Lelliottia_amnigena_S31_bc31__testmultiplegenomes.RAST.CDS.5164, Lelliottia_amnigena_S31_bc31__testmultiplegenomes.RAST.CDS.7210, Lelliottia_amnigena_S31_bc31__testmultiplegenomes.RAST.CDS.5165, Lelliottia_amnigena_S31_bc31__testmultiplegenomes.RAST.CDS.5168, Lelliottia_amnigena_S31_bc31__testmultiplegenomes.RAST.CDS.5467, Lelliottia_amnigena_S31_bc31__testmultiplegenomes.RAST.CDS.5466, Lelliottia_amnigena_S31_bc31__testmultiplegenomes.RAST.CDS.7209, Lelliottia_amnigena_S31_bc31__testmultiplegenomes.RAST.CDS.5166, Lelliottia_amnigena_S31_bc31__testmultiplegenomes.RAST.CDS.5167, Lelliottia_amnigena_S31_bc31__testmultiplegenomes.RAST.CDS.5463, Lelliottia_amnigena_S31_bc31__testmultiplegenomes.RAST.CDS.7211, Lelliottia_amnigena_S31_bc31__testmultiplegenomes.RAST.CDS.3910, Lelliottia_amnigena_S31_bc31__testmultiplegenomes.RAST.CDS.5597, Lelliottia_amnigena_S31_bc31__testmultiplegenomes.RAST.CDS.5596, Lelliottia_amnigena_S31_bc31__testmultiplegenomes.RAST.CDS.1900, Lelliottia_amnigena_S31_bc31__testmultiplegenomes.RAST.CDS.1899, Lelliottia_amnigena_S31_bc31__testmultiplegenomes.RAST.CDS.1898, Lelliottia_amnigena_S31_bc31__testmultiplegenomes.RAST.CDS.5017, Lelliottia_amnigena_S31_bc31__testmultiplegenomes.RAST.CDS.6804, Lelliottia_amnigena_S31_bc31__testmultiplegenomes.RAST.CDS.6802, Lelliottia_amnigena_S31_bc31__testmultiplegenomes.RAST.CDS.4487, Lelliottia_amnigena_S31_bc31__testmultiplegenomes.RAST.CDS.6803, Lelliottia_amnigena_S31_bc31__testmultiplegenomes.RAST.CDS.4488, Lelliottia_amnigena_S31_bc31__testmultiplegenomes.RAST.CDS.5713, Lelliottia_amnigena_S31_bc31__testmultiplegenomes.RAST.CDS.930, Lelliottia_amnigena_S31_bc31__testmultiplegenomes.RAST.CDS.928, Lelliottia_amnigena_S31_bc31__testmultiplegenomes.RAST.CDS.927, Lelliottia_amnigena_S31_bc31__testmultiplegenomes.RAST.CDS.929, Lelliottia_amnigena_S31_bc31__testmultiplegenomes.RAST.CDS.933, Lelliottia_amnigena_S31_bc31__testmultiplegenomes.RAST.CDS.934, Lelliottia_amnigena_S31_bc31__testmultiplegenomes.RAST.CDS.931, Lelliottia_amnigena_S31_bc31__testmultiplegenomes.RAST.CDS.932, Lelliottia_amnigena_S31_bc31__testmultiplegenomes.RAST.CDS.5810, Lelliottia_amnigena_S31_bc31__testmultiplegenomes.RAST.CDS.5809, Lelliottia_amnigena_S31_bc31__testmultiplegenomes.RAST.CDS.3183, Lelliottia_amnigena_S31_bc31__testmultiplegenomes.RAST.CDS.6012, Lelliottia_amnigena_S31_bc31__testmultiplegenomes.RAST.CDS.3182, Lelliottia_amnigena_S31_bc31__testmultiplegenomes.RAST.CDS.6011, Lelliottia_amnigena_S31_bc31__testmultiplegenomes.RAST.CDS.5808, Lelliottia_amnigena_S31_bc31__testmultiplegenomes.RAST.CDS.4663, Lelliottia_amnigena_S31_bc31__testmultiplegenomes.RAST.CDS.4662, Lelliottia_amnigena_S31_bc31__testmultiplegenomes.RAST.CDS.5480, Lelliottia_amnigena_S31_bc31__testmultiplegenomes.RAST.CDS.4665, Lelliottia_amnigena_S31_bc31__testmultiplegenomes.RAST.CDS.5479, Lelliottia_amnigena_S31_bc31__testmultiplegenomes.RAST.CDS.5478, Lelliottia_amnigena_S31_bc31__testmultiplegenomes.RAST.CDS.5474, Lelliottia_amnigena_S31_bc31__testmultiplegenomes.RAST.CDS.5476, Lelliottia_amnigena_S31_bc31__testmultiplegenomes.RAST.CDS.5477, Lelliottia_amnigena_S31_bc31__testmultiplegenomes.RAST.CDS.4664, Lelliottia_amnigena_S31_bc31__testmultiplegenomes.RAST.CDS.5902, Lelliottia_amnigena_S31_bc31__testmultiplegenomes.RAST.CDS.2409, Lelliottia_amnigena_S31_bc31__testmultiplegenomes.RAST.CDS.2412, Lelliottia_amnigena_S31_bc31__testmultiplegenomes.RAST.CDS.2411, Lelliottia_amnigena_S31_bc31__testmultiplegenomes.RAST.CDS.2406, Lelliottia_amnigena_S31_bc31__testmultiplegenomes.RAST.CDS.2408, Lelliottia_amnigena_S31_bc31__testmultiplegenomes.RAST.CDS.2407, Lelliottia_amnigena_S31_bc31__testmultiplegenomes.RAST.CDS.2410, Lelliottia_amnigena_S31_bc31__testmultiplegenomes.RAST.CDS.6987, Lelliottia_amnigena_S31_bc31__testmultiplegenomes.RAST.CDS.6986, Lelliottia_amnigena_S31_bc31__testmultiplegenomes.RAST.CDS.6985, Lelliottia_amnigena_S31_bc31__testmultiplegenomes.RAST.CDS.6984, Lelliottia_amnigena_S31_bc31__testmultiplegenomes.RAST.CDS.6876, Lelliottia_amnigena_S31_bc31__testmultiplegenomes.RAST.CDS.6877

Subsystem: Pyruvate metabolism